MapMan bin: amino acid metabolism > synthesis > aspartate family > lysine > dihydrodipicolinate synthase
Species: Physcomitrium patens
Database: MapMan bin assignment (MapMan 3, cosmoss V1.6)
Identifier: 13.1.3.5.1
Parent bin: amino acid metabolism > synthesis > aspartate family > lysine

Genes assigned to this bin (3):
- Pp1s77_324V6.2
- Pp1s77_324V6.1
- Pp1s23_281V6.1
